N(7)-methylguanine-tRNA biosynthesis in Altererythrobacter epoxidivorans

Class: tRNA modification. Proteins placed by automatic annotation (unreviewed entries).

Member: tRNA (guanine(46)-N(7))-methyltransferase (EC 2.1.1.33). Genes: trmB (AMC99_02765, A0A0M3TB73)
  guanosine(46) in tRNA + S-adenosyl-L-methionine = N(7)-methylguanosine(46) in tRNA + S-adenosyl-L-homocysteine [RHEA:42708]
